L-tryptophan degradation via kynurenine pathway in Calidris pygmaea

Class: Amino-acid degradation. Proteins placed by automatic annotation (unreviewed entries).

Sub-pathway: L-kynurenine from L-tryptophan
Step 1 of 2: tryptophan 2,3-dioxygenase (EC 1.13.11.11). Genes: TDO2 (A0A8C3J4W3)
  L-tryptophan + O2 = N-formyl-L-kynurenine [RHEA:24536]
Step 2 of 2: arylformamidase (EC 3.5.1.9). Genes: AFMID (A0A8C3IZP5)
  N-formyl-L-kynurenine + H2O = L-kynurenine + formate + H(+) [RHEA:13009]
